Glycine biosynthesis in Lacticaseibacillus saniviri JCM 17471 = DSM 24301

Class: Amino-acid biosynthesis. Proteins placed by automatic annotation (unreviewed entries).

Sub-pathway: glycine from L-serine
Step 1 of 1: glycine hydroxymethyltransferase (EC 2.1.2.1). Genes: glyA (IV56_GL000107, A0A0R2MZF9)
  (6R)-5,10-methylene-5,6,7,8-tetrahydrofolate + glycine + H2O = (6S)-5,6,7,8-tetrahydrofolate + L-serine [RHEA:15481]
